Organism: Rheinheimera mesophila. Proteins placed by automatic annotation (unreviewed entries).

Sub-pathway: phosphatidylethanolamine from CDP-diacylglycerol
Step 2 of 2: phosphatidylserine decarboxylase (EC 4.1.1.65). Genes: psd (EIK76_07085, A0A3P3QRA8)
  a 1,2-diacyl-sn-glycero-3-phospho-L-serine + H(+) = a 1,2-diacyl-sn-glycero-3-phosphoethanolamine + CO2 [RHEA:20828]

Pathway: phosphatidylethanolamine biosynthesis (phospholipid metabolism) in Rheinheimera mesophila.
